# developmental and epileptic encephalopathy 107

Organism: Mus musculus
Source: Rat Genome Database disease ontology annotations
Evidence codes: ISO sequence orthology

A developmental and epileptic encephalopathy characterized by onset of seizures in the first months of life, severe global developmental delay, profound intellectual disability, progressive microcephaly, and hypotonia that has material basis in homozygous mutation in the NAPB gene on chromosome 20p11.

Genes annotated directly (1):
- Napb (N-ethylmaleimide sensitive fusion protein attachment protein beta): ISO from OMIM; ISO from ClinVar PMID:25741868

Identifier: DOID:0070393
Synonyms: DEE107; early infantile epileptic encephalopathy 107; NAPB-RELATED CONDITION
Parent terms: is a autosomal recessive disease; is a developmental and epileptic encephalopathy
